Coenzymes and prosthetic groups in Pseudooceanicola atlanticus 22II s11g
Subsystem of EMBL GEMs Pseudooceanicola atlanticus 22II s11g, a genome-scale metabolic model of Pseudooceanicola atlanticus 22II s11g. It holds 4 reactions and 3 genes.
The model file names no subsystems; reactions are grouped by the subsystem or pathway that their identifiers have in BiGG, VMH, KEGG or MetaCyc, so a group may be only a fragment of its pathway.

reaction | equation | compartment | EC | gene rule | PMID
AHMMPS_1: 4 amino 5 hydroxymethyl 2 methylpyrimidine synthetase | 5-amino-1-(5-phospho-D-ribosyl)imidazole + H2O -> 4-Amino-5-hydroxymethyl-2-methylpyrimidine + Glycolaldehyde + 0.5 O2 + Phosphate | cytosol | - | WP_043754005.1 | -
UPP3MT_2: Uroporphyrinogen methyltransferase | 2 S-Adenosyl-L-methionine + Uroporphyrinogen III -> 2 S-Adenosyl-L-homocysteine + 2 H+ + Dihydrosirohydrochlorin | cytosol | 2.1.1.107 | cobA | -
SHCHD2_1: Sirohydrochlorin dehydrogenase  NAD | NAD+ + Dihydrosirohydrochlorin -> H+ + NADH + Sirohydrochlorin | cytosol | 1.3.1.76 | - | -
SHCHF_2: Sirohydrochlorin ferrochetalase | Fe2+ + Sirohydrochlorin -> 2 H+ + Siroheme | cytosol | 4.99.1.4 | HF937_RS12160 | -

Genes: WP_043754005.1, HF937_RS12160, cobA